# Sec61g
Organism: Mus musculus (translated from human by orthology)
Evidence: text mining, prediction, high-throughput screens or automatic expansion of pathway diagrams; not curated as such by hand
Identifier: P60060
Protein name: Protein transport protein Sec61 subunit gamma

Text-mined or predicted regulation:
- Hif1a (Hypoxia-inducible factor 1-alpha) regulates transcription of Sec61g [ARACNe-GTEx, HTRIdb, PAZAR, DoRothEA confidence D; PMID 19828020, 21447827]
- Transcription factors without a cited paper, each regulates transcription of Sec61g: Cebpa, Ctcf, E2f1, Egr1, Ets1, Fos, Sox2, Stat1, Tfap2c [PAZAR, DoRothEA confidence D]; Clock, Rbpj [ReMap, DoRothEA confidence D]